Organism: Beta vulgaris

Inferred computationally, by protein orthology, from the curated rice pathway; names of forms and residue numbers follow that pathway's proteins.

Steps, following the curated links (steps without a link are placed after those that make their inputs):

(1) Fructose 1,6-bisphosphate <=> dihydroxyacetone phosphate + glyceraldehyde 3-phosphate [cytosol]
Equation: F1,6PP -> DHAP + GA3P
Location: cytosol
Catalysed by: fructose-bisphosphate aldolase, fructose-bisphosphate aldolase activity (EC 4.1.2.13)
Where:
  F1,6PP = beta-D-fructofuranose 1,6-bisphosphate(4-)
  DHAP = glycerone phosphate(2-)
  GA3P = D-glyceraldehyde 3-phosphate(2-)
  fructose-bisphosphate aldolase = any of LOC104898474
Leads to: step 2
Leads on, in another pathway, to: Fructose-bisphosphatase; D-glyceraldehyde 3-phosphate <=> dihydroxyacetone phosphate

(2) D-glyceraldehyde 3-phosphate + NAD+ + orthophosphate <=> 1,3-bisphospho-D-glycerate + NADH + H+ [cytosol]
Equation: GA3P + NAD+ + Pi -> 1,3BPG + NADH + H+
Location: cytosol
Catalysed by: Homologues of glyceraldehyde-3-phosphate dehydrogenase (LOC_OS08G03290.1), glyceraldehyde-3-phosphate dehydrogenase (NAD+) (phosphorylating) activity (EC 1.2.1.12)
Where:
  1,3BPG = 3-phosphonato-D-glyceroyl phosphate(4-)
  Homologues of glyceraldehyde-3-phosphate dehydrogenase (LOC_OS08G03290.1) = any of LOC104893518, LOC104897637
Leads to: step 3
Leads on, in another pathway, to: 1,3-bisphospho-D-glycerate + ADP <=> 3-phosphoglycerate + ATP; Fructose 1,6-bisphosphate <=> dihydroxyacetone phosphate + glyceraldehyde 3-phosphate

(3) 1,3-bisphospho-D-glycerate + ADP <=> 3-phosphoglycerate + ATP [cytosol]
Equation: 1,3BPG + ADP -> 3PG + ATP
Location: cytosol
Catalysed by: phosphoglycerate kinase, phosphoglycerate kinase activity (EC 2.7.2.3)
Where:
  3PG = 3-phosphonato-D-glycerate(3-)
  phosphoglycerate kinase = any of LOC104887096
Leads on, in another pathway, to: Glyceraldehyde-3-phosphate dehydrogenase (NAD(P)) (phosphorylating)

(4) alpha-D-glucose 6-phosphate <=> fructose-6-phosphate [cytosol]
Equation: G6P -> Fru(6)P
Location: cytosol
Catalysed by: glucose 6-phosphate isomerases, glucose-6-phosphate isomerase activity (EC 5.3.1.9)
Where:
  G6P = alpha-D-glucose 6-phosphate(2-)
  Fru(6)P = beta-D-fructofuranose 6-phosphate(2-)
  glucose 6-phosphate isomerases = any of LOC104893126, LOC104891360
Follows, from another pathway: Phosphoglucomutase

Members (6): LOC104887096, LOC104891360, LOC104893126, LOC104893518, LOC104897637, LOC104898474

Pathway: Cytosolic glycolysis
Plant Reactome R-BVU-1119570; GO: glycolytic process (GO:0006096)

Part of: Carbohydrate metabolism